Methylamine degradation in Methylobacterium variabile

Class: One-carbon metabolism. Proteins placed by automatic annotation (unreviewed entries).

Other members. Genes: VQ02_29605 (A0A0J6S2N9), VQ02_24740 (A0A0J6SA00), VQ02_12590 (A0A0J6SVN5)
